Organism: Streptomyces alkaliterrae. Proteins placed by automatic annotation (unreviewed entries).

Member. Genes: FNX44_011420 (A0A5P0YQC6)
  1,2-di-(9Z-octadecenoyl)-sn-glycero-3-cytidine-5'-diphosphate + 1D-myo-inositol 3-phosphate = 1,2-di-(9Z-octadecenoyl)-sn-glycero-3-phospho-(1D-myo-inositol-3-phosphate) + CMP + H(+) [RHEA:61216]
  a CDP-1,2-diacyl-sn-glycerol + 1D-myo-inositol 3-phosphate = a 1,2-diacyl-sn-glycero-3-phospho-(1D-myo-inositol-3-phosphate) + CMP + H(+) [RHEA:60504]

Pathway: phosphatidylinositol phosphate biosynthesis (phospholipid metabolism) in Streptomyces alkaliterrae.
